4-aminobutanoate degradation in Abrus precatorius

Class: Amino-acid degradation. Proteins placed by automatic annotation (unreviewed entries).

Member: succinate-semialdehyde dehydrogenase (NAD(+)) (EC 1.2.1.24); succinate-semialdehyde dehydrogenase [NAD(P)(+)] (EC 1.2.1.16). Genes: LOC113854807 (A0A8B8KDI4)
  succinate semialdehyde + NAD(+) + H2O = succinate + NADH + 2 H(+) [RHEA:13217]
